Steap2
Organism: Mus musculus (translated from human by orthology)
Evidence: text mining, prediction, high-throughput screens or automatic expansion of pathway diagrams; not curated as such by hand
Identifier: Q8BWB6
Protein name: Metalloreductase STEAP2

Text-mined or predicted regulation:
1. Transcription factors without a cited paper, each regulates transcription of Steap2: Ar [IntAct, DoRothEA confidence D]; Ctcf, E2f1, Foxa1, Gata2, Gata3 [PAZAR, DoRothEA confidence D]; Vdr [ReMap, DoRothEA confidence D]